EMBL GEMs Hymenobacter sedentarius DG5B: Histidine metabolism
Organism: Hymenobacter sedentarius DG5B
13 reactions and 11 genes.
The model file names no subsystems; reactions are grouped by the subsystem or pathway that their identifiers have in BiGG, VMH, KEGG or MetaCyc, so a group may be only a fragment of its pathway.

reaction | equation | compartment | EC | gene rule | PMID
PRPPS: Phosphoribosylpyrophosphate synthetase | ATP + Alpha-D-Ribose 5-phosphate ⇌ AMP + H+ + 5-Phospho-alpha-D-ribose 1-diphosphate | cytosol | 2.7.6.1 | WP_068188270.1 | -
ATPPRT: ATP phosphoribosyltransferase | ATP + 5-Phospho-alpha-D-ribose 1-diphosphate → Diphosphate + 1-(5-Phosphoribosyl)-ATP | cytosol | 2.4.2.17 | WP_068195102.1 | -
PRATPP: Phosphoribosyl-ATP pyrophosphatase | H2O + 1-(5-Phosphoribosyl)-ATP → H+ + Diphosphate + 1-(5-Phosphoribosyl)-AMP | cytosol | 3.6.1.31 | WP_068195088.1 | -
PRAMPC: Phosphoribosyl-AMP cyclohydrolase | H2O + 1-(5-Phosphoribosyl)-AMP → 1-(5-Phosphoribosyl)-5-[(5-phosphoribosylamino)methylideneamino]imidazole-4-carboxamide | cytosol | 3.5.4.19 | WP_068195088.1 | -
PRMICI: 1-(5-phosphoribosyl)-5-[(5-phosphoribosylamino)methylideneamino)imidazole-4-carboxamide isomerase | 1-(5-Phosphoribosyl)-5-[(5-phosphoribosylamino)methylideneamino]imidazole-4-carboxamide ⇌ 5-[(5-phospho-1-deoxyribulos-1-ylamino)methylideneamino]-1-(5-phosphoribosyl)imidazole-4-carboxamide | cytosol | 5.3.1.16 | WP_068195094.1 | -
IG3PS: Imidazole-glycerol-3-phosphate synthase | L-Glutamine + 5-[(5-phospho-1-deoxyribulos-1-ylamino)methylideneamino]-1-(5-phosphoribosyl)imidazole-4-carboxamide → 5-Amino-1-(5-Phospho-D-ribosyl)imidazole-4-carboxamide + D-erythro-1-(Imidazol-4-yl)glycerol 3-phosphate + L-Glutamate + H+ | cytosol | 4.1.3.- | WP_068195091.1 | -
IGPDH: Imidazoleglycerol-phosphate dehydratase | D-erythro-1-(Imidazol-4-yl)glycerol 3-phosphate → H2O + 3-(Imidazol-4-yl)-2-oxopropyl phosphate | cytosol | 4.2.1.19 | WP_068195099.1 | -
HSTPT: Histidinol-phosphate transaminase | L-Glutamate + 3-(Imidazol-4-yl)-2-oxopropyl phosphate → 2-Oxoglutarate + L-Histidinol phosphate | cytosol | 2.6.1.9 | WP_099092943.1 | -
HISTP: Histidinol-phosphatase | H2O + L-Histidinol phosphate → L-Histidinol + Phosphate | cytosol | 3.1.3.15 | WP_068190644.1 or WP_068195099.1 | -
HISTD: Histidinol dehydrogenase | H2O + L-Histidinol + 2 NAD+ → 3 H+ + L-Histidine + 2 NADH | cytosol | 1.1.1.23 | - | -
HISDr: Histidase r | L-Histidine → Ammonium + Urocanate | cytosol | 4.3.1.3 | WP_068194331.1 | -
URCN: Urocanase | H2O + Urocanate → 4-Imidazolone-5-propanoate | cytosol | 4.2.1.49 | WP_099092903.1 | -
IZPN: Imidazolonepropionase | H2O + 4-Imidazolone-5-propanoate → H+ + N-Formimidoyl-L-glutamate | cytosol | 3.5.2.7 | WP_068190152.1 | -